AMP biosynthesis via salvage pathway in Sedimenticola thiotaurini

Class: Purine metabolism. Proteins placed by automatic annotation (unreviewed entries).

Sub-pathway: AMP from ADP
Step 1 of 1: adenylate kinase (EC 2.7.4.3). Genes: adk (AAY24_07635, A0A0F7K012)
  AMP + ATP = 2 ADP [RHEA:12973]
